# Inner Membrane Transport (SMP0121270, PW122578)

Organism: Pseudomonas aeruginosa
Category: Metabolite Pathway / Metabolic
Propagated by homology from SMP0000808

## Summary
This pathway is a compilation of Escherichia coli inner membrane transport complexes that transport compounds from the periplasmic space into the cytosol. Many compound classes are carried by these inner membrane transport complexes including sugars, amino acids, and lipids.

## Reactions and transport
1. Zinc [Cytosol] + Adenosine triphosphate [Cytosol] + Water [Cytosol] => Adenosine diphosphate + Phosphate [Cytosol] + Hydrogen Ion [Cytosol] + Zinc [Periplasmic Space]; EC 3.6.3.3
2. 3-Aminopropylphosphonate [Periplasmic Space] + Adenosine triphosphate [Cytosol] + Water [Cytosol] => 3-Aminopropylphosphonate [Cytosol] + Adenosine diphosphate [Cytosol] + Phosphate [Cytosol] + Hydrogen Ion [Cytosol]; catalyst: phosphonate ABC transporter (phnC2) in Inner Membrane
3. Homocarnosine [Periplasmic Space] + Adenosine triphosphate [Cytosol] + Water [Cytosol] => Homocarnosine [Cytosol] + Adenosine diphosphate [Cytosol] + Phosphate [Cytosol] + Hydrogen Ion [Cytosol]; catalyst: dipeptide ABC transporter (metN1) in Inner Membrane
4. Transport: enterobactin [Cytosol] => enterobactin [Periplasmic Space]
5. Transport: Sodium [Periplasmic Space] + L-Glutamic acid [Periplasmic Space] => Sodium [Cytosol] + L-Glutamic acid [Cytosol]
6. Transport: Sodium [Periplasmic Space] + L-Serine [Periplasmic Space] => Sodium [Cytosol] + L-Serine [Cytosol]; transporter: C4-dicarboxylate transport protein 2 (dctA2)
7. Transport: L-Serine [Periplasmic Space] => L-Serine [Cytosol]; transporter: C4-dicarboxylate transport protein 2 (dctA2)
8. Transport: Hydrogen Ion [Periplasmic Space] + L-Serine [Periplasmic Space] => Hydrogen Ion [Cytosol] + L-Serine [Cytosol]
9. Transport: (S)-(+)-allantoin [Periplasmic Space] => (S)-(+)-allantoin [Cytosol]
10. Transport: L-Asparagine [Periplasmic Space] + Hydrogen Ion [Periplasmic Space] => L-Asparagine [Cytosol] + Hydrogen Ion [Cytosol]
11. Transport: (2R,4S)-2-methyl-2,3,3,4-tetrahydroxytetrahydrofuran [Cytosol] => (2R,4S)-2-methyl-2,3,3,4-tetrahydroxytetrahydrofuran [Periplasmic Space]
12. Transport: Hydrogen Ion [Periplasmic Space] + Glycine [Periplasmic Space] => Glycine [Cytosol] + Hydrogen Ion [Cytosol]
13. Transport: Cadaverine [Periplasmic Space] + L-Lysine [Cytosol] => Cadaverine [Cytosol] + L-Lysine [Periplasmic Space]
14. Transport: L-Lysine [Periplasmic Space] => L-Lysine [Cytosol]
15. Transport: Hydrogen Ion [Periplasmic Space] + L-Threonine [Periplasmic Space] => L-Threonine [Cytosol] + Hydrogen Ion [Cytosol]
16. Transport: L-Tyrosine [Periplasmic Space] + Hydrogen Ion [Periplasmic Space] => Hydrogen Ion [Cytosol] + L-Tyrosine [Cytosol]
17. Transport: Hydrogen Ion [Periplasmic Space] + D-fructuronate [Periplasmic Space] => Hydrogen Ion [Cytosol] + D-fructuronate [Cytosol]
18. Transport: D-Alanine [Periplasmic Space] + Hydrogen Ion [Periplasmic Space] => D-Alanine [Cytosol] + Hydrogen Ion [Cytosol]
19. Transport: ditrans,octacis-undecaprenyldiphospho-N-acetyl-(N-acetylglucosaminyl)muramoyl-L-alanyl-γ-D-glutamyl-meso-2,6-diaminopimeloyl-D-alanyl-D-alanine [Cytosol] => ditrans,octacis-undecaprenyldiphospho-N-acetyl-(N-acetylglucosaminyl)muramoyl-L-alanyl-γ-D-glutamyl-meso-2,6-diaminopimeloyl-D-alanyl-D-alanine [Periplasmic Space]
20. Transport: D-Glucose [Periplasmic Space] => D-Glucose [Cytosol]
21. Transport: 2-Keto-3-deoxy-D-gluconic acid [Periplasmic Space] + Hydrogen Ion [Periplasmic Space] => Hydrogen Ion [Cytosol] + 2-Keto-3-deoxy-D-gluconic acid [Cytosol]
22. Transport: D-phenylalanine [Cytosol] => D-phenylalanine [Periplasmic Space]
23. Transport: β-D-Glucose 6-phosphate [Periplasmic Space] + Phosphate [Cytosol] => Phosphate [Periplasmic Space] + β-D-Glucose 6-phosphate [Cytosol]
24. Transport: Hydrogen Ion [Periplasmic Space] + β-D-Galactose [Periplasmic Space] => Hydrogen Ion [Cytosol] + β-D-Galactose [Cytosol]
25. Transport: α-L-rhamnopyranose [Periplasmic Space] + Hydrogen Ion [Periplasmic Space] => α-L-rhamnopyranose [Cytosol] + Hydrogen Ion [Cytosol]
26. Transport: Hydrogen Ion [Periplasmic Space] + α-Lactose [Periplasmic Space] => Hydrogen Ion [Cytosol] + α-Lactose [Cytosol]
27. Transport: L-Phenylalanine [Cytosol] => L-Phenylalanine [Periplasmic Space]
28. Transport: Hydrogen Ion [Periplasmic Space] + L-Phenylalanine [Periplasmic Space] => L-Phenylalanine [Cytosol] + Hydrogen Ion [Cytosol]
29. Transport: Hydrogen Ion [Periplasmic Space] + Glycolic acid [Periplasmic Space] => Glycolic acid [Cytosol] + Hydrogen Ion [Cytosol]
30. Transport: Glycolic acid [Periplasmic Space] => Glycolic acid [Cytosol]; transporter: acetate / glycolate transporter
31. Transport: Hydrogen Ion [Periplasmic Space] + L-Malic acid [Periplasmic Space] => Hydrogen Ion [Cytosol] + L-Malic acid [Cytosol]; transporter: C4-dicarboxylate transport protein 1 (dctA1)
32. Transport: L-Alanine [Extracellular Space] + Hydrogen Ion [Extracellular Space] => L-Alanine [Periplasmic Space] + Hydrogen Ion [Periplasmic Space]
33. Transport: Ferric enterobactin [Periplasmic Space] => Ferric enterobactin [Cytosol]; transporter: ferric enterobactin ABC transporter (hmuV)
34. Transport: Glycerol [Periplasmic Space] => Glycerol [Cytosol]; transporter: glycerol channel GlpF
35. Transport: Galactonic acid [Periplasmic Space] + Hydrogen Ion [Periplasmic Space] => Hydrogen Ion [Cytosol] + Galactonic acid [Cytosol]
36. Transport: Phosphate [Cytosol] + β-D-fructofuranose 6-phosphate [Periplasmic Space] => Phosphate [Periplasmic Space] + β-D-fructofuranose 6-phosphate [Cytosol]
37. Transport: Taurine [Periplasmic Space] => Taurine [Cytosol]; transporter: taurine ABC transporter (ssuB2)
38. Transport: Phosphate [Cytosol] + Glycerol 3-phosphate [Periplasmic Space] => Phosphate [Periplasmic Space] + Glycerol 3-phosphate [Cytosol]
39. Transport: Melibiose [Periplasmic Space] + Sodium [Periplasmic Space] => Sodium [Cytosol] + Melibiose [Cytosol]
40. Transport: Melibiose [Periplasmic Space] + Lithium [Periplasmic Space] => Lithium [Cytosol] + Melibiose [Cytosol]
41. Transport: Melibiose [Periplasmic Space] + Hydrogen Ion [Periplasmic Space] => Hydrogen Ion [Cytosol] + Melibiose [Cytosol]
42. Transport: Sulfate [Periplasmic Space] + Hydrogen Ion [Periplasmic Space] => Hydrogen Ion [Cytosol] + Sulfate [Cytosol]; transporter: Sulfate transporter CysZ (cysZ)
43. Transport: Propionic acid [Periplasmic Space] => Propionic acid [Cytosol]
44. Transport: Hydrogen Ion [Periplasmic Space] + L-Tryptophan [Periplasmic Space] => L-Tryptophan [Cytosol] + Hydrogen Ion [Cytosol]
45. Transport: Hydrogen Ion [Periplasmic Space] + Deoxycholic acid [Cytosol] => Deoxycholic acid [Periplasmic Space] + Hydrogen Ion [Cytosol]; transporter: Chloramphenicol resistance protein (cmlA)
46. Transport: Selenic acid [Periplasmic Space] + Selenite [Periplasmic Space] => Selenic acid [Cytosol] + Selenite [Cytosol]; transporter: Selenite/selenate symporter (potA)
47. Transport: Diadenosine triphosphate [Periplasmic Space] + Hydrogen Ion [Periplasmic Space] => Hydrogen Ion [Cytosol] + Diadenosine triphosphate [Cytosol]
48. Transport: cis-Vaccenic acid [Periplasmic Space] => cis-Vaccenic acid [Cytosol]
49. Transport: Palmitoleic acid [Periplasmic Space] => Palmitoleic acid [Cytosol]
50. 2(α-D-Mannosyl)-D-glycerate [Periplasmic Space] + HPr - phosphorylated [Cytosol] => 2(α-D-Mannosyl-6-phosphate)-D-glycerate [Cytosol] + HPr [Cytosol]
51. 2-Deoxyglucose [Periplasmic Space] + HPr - phosphorylated [Cytosol] => 2-Deoxy-D-glucose 6-phosphate [Cytosol] + HPr [Cytosol]; catalyst: mannose PTS permease in Inner Membrane
52. N-Acetyl-D-glucosamine [Periplasmic Space] + HPr - phosphorylated [Cytosol] => N-Acetyl-D-Glucosamine 6-Phosphate [Cytosol] + HPr [Cytosol]; catalyst: N-acetylglucosamine PTS permease in Inner Membrane; EC 2.7.1.69
53. Transport: Succinic acid [Cytosol] + L-Malic acid [Periplasmic Space] => Succinic acid [Periplasmic Space] + L-Malic acid [Cytosol]; transporter: dicarboxylate transporter
54. Transport: Tartaric acid [Periplasmic Space] + Succinic acid [Cytosol] => Tartaric acid [Cytosol] + Succinic acid [Periplasmic Space]
55. "a menaquinone" [Inner Membrane] + 4 Hydrogen Ion [Cytosol] + NADH [Cytosol] + 2 Hydrogen Ion [Cytosol] => "a menaquinol" [Inner Membrane] + 4 Hydrogen Ion [Periplasmic Space] + NAD [Cytosol] + Hydrogen Ion [Cytoplasm]; catalyst: NADH:quinone oxidoreductase I (nuoC, nuoB, nuoI, nuoA2, nuoH, nuoK) in Inner Membrane; EC 1.6.99.5
56. Fumaric acid [Cytosol] + 2 Hydrogen Ion [Cytosol] + "a menaquinol" [Inner Membrane] => Succinic acid [Cytosol] + "a menaquinone" [Inner Membrane]; catalyst: fumarate reductase in Inner Membrane; EC 1.3.5.4

## Proteins
Hemin import ATP-binding protein HmuV (hmuV, Q02FW7); C4-dicarboxylate transport protein 2 (dctA2, Q02J03); NADH-quinone oxidoreductase subunit I (nuoI, A6V4E1); NADH-quinone oxidoreductase subunit K (nuoK, A6V4D9); NADH-quinone oxidoreductase subunit C/D (nuoC, A6V4E7); NADH-quinone oxidoreductase subunit B (nuoB, B7VAR4); Aliphatic sulfonates import ATP-binding protein SsuB 2 (ssuB2, Q02QT1); C4-dicarboxylate transport protein 1 (dctA1, A6UXQ5); Phosphonates import ATP-binding protein PhnC 2 (phnC2, Q02QE8); Spermidine/putrescine import ATP-binding protein PotA (potA, Q02R79); NADH-quinone oxidoreductase subunit H (nuoH, B7VAQ9); NADH-quinone oxidoreductase subunit A 2 (nuoA2, Q02L30); Chloramphenicol resistance protein (cmlA, P32482); Methionine import ATP-binding protein MetN 1 (metN1, Q02ME3); Sulfate transporter CysZ (cysZ, B7UY90)

## Metabolites
"a menaquinol"; "a menaquinone"; (2R,4S)-2-methyl-2,3,3,4-tetrahydroxytetrahydrofuran; (S)-(+)-allantoin; 2(α-D-Mannosyl)-D-glycerate; 2(α-D-Mannosyl-6-phosphate)-D-glycerate; 2-Deoxy-D-glucose 6-phosphate; 2-Deoxyglucose; 2-Keto-3-deoxy-D-gluconic acid; 3-Aminopropylphosphonate; Adenosine diphosphate; Adenosine triphosphate; Cadaverine; D-Alanine; D-Glucose; D-fructuronate; D-phenylalanine; Deoxycholic acid; Diadenosine triphosphate; Ferric enterobactin; Fumaric acid; Galactonic acid; Glycerol; Glycerol 3-phosphate; Glycine; Glycolic acid; Homocarnosine; Hydrogen Ion; L-Alanine; L-Asparagine; L-Glutamic acid; L-Lysine; L-Malic acid; L-Phenylalanine; L-Serine; L-Threonine; L-Tryptophan; L-Tyrosine; Lithium; Melibiose; N-Acetyl-D-Glucosamine 6-Phosphate; N-Acetyl-D-glucosamine; NAD; NADH; Palmitoleic acid; Phosphate; Propionic acid; Selenic acid; Selenite; Sodium; Succinic acid; Sulfate; Tartaric acid; Taurine; Water; Zinc; cis-Vaccenic acid; ditrans,octacis-undecaprenyldiphospho-N-acetyl-(N-acetylglucosaminyl)muramoyl-L-alanyl-γ-D-glutamyl-meso-2,6-diaminopimeloyl-D-alanyl-D-alanine; enterobactin; α-L-rhamnopyranose; α-Lactose; β-D-Galactose; β-D-Glucose 6-phosphate; β-D-fructofuranose 6-phosphate

## References
PMID 10984043, PMID 17038190, PMID 28767643, PMID 7737518, PMID 7961421, PMID 21622750, PMID 2158926, PMID 1311296